A KEGG organism pathway
Organism: Deinococcus deserti (Prokaryotes > Bacteria > Deinococcota > Deinococcus)
Projected from a reference pathway through KEGG orthologs, so not all of it need apply to this organism.

## Reactions
* D-Fructose 6-phosphate <=> D-Mannose 6-phosphate. D-Mannose 6-phosphate <=> D-Fructose 6-phosphate (R00772, EC 5.3.1.8). Catalysed by mannose-6-phosphate isomerase: manA (Deide_2p01530).
* D-Fructose => D-Fructose 6-phosphate. ATP + D-Fructose <=> ADP + D-Fructose 6-phosphate (R00760, EC 2.7.1.4). Catalysed by fructokinase: Deide_08240.
* D-Fructose 6-phosphate => D-Fructose 1,6-bisphosphate. ATP + D-Fructose 6-phosphate <=> ADP + D-Fructose 1,6-bisphosphate (R00756, EC 2.7.1.11). Catalysed by 6-phosphofructokinase 1: pfkA (Deide_14610).
* D-Fructose 1,6-bisphosphate => D-Fructose 6-phosphate. D-Fructose 1,6-bisphosphate + H2O <=> D-Fructose 6-phosphate + Orthophosphate (R00762, EC 3.1.3.11). Catalysed by fructose-1,6-bisphosphatase II: glpX (Deide_07360).
* D-Fructose 1,6-bisphosphate <=> D-Glyceraldehyde 3-phosphate. D-Fructose 1,6-bisphosphate <=> Glycerone phosphate + D-Glyceraldehyde 3-phosphate (R01068, EC 4.1.2.13). Catalysed by fructose-bisphosphate aldolase, class II: fba (Deide_22060).
* D-Glyceraldehyde 3-phosphate <=> Glycerone phosphate (R01015, EC 5.3.1.1). Catalysed by triosephosphate isomerase (TIM): Deide_11390.
* D-Fructose 1-phosphate <=> Glycerone phosphate + D-Glyceraldehyde (R02568, EC 4.1.2.13). Catalysed by fructose-bisphosphate aldolase, class II: fba.
* D-Fructose 1-phosphate => D-Fructose 1,6-bisphosphate. ATP + D-Fructose 1-phosphate <=> ADP + D-Fructose 1,6-bisphosphate (R13203, EC 2.7.1.56). Catalysed by 1-phosphofructokinase: Deide_20760.
* D-Fructose => D-Fructose 1-phosphate. Protein N(pi)-phospho-L-histidine + D-Fructose <=> Protein histidine + D-Fructose 1-phosphate (R03232, EC 2.7.1.202). Catalysed by fructose PTS system EIIBC or EIIC component: putative fructose IIC component (Deide_20770).
* Fructan => D-Fructose. Fructan(n+1) + H2O <=> D-Fructose + Fructan(n) (R00879, EC 3.2.1.80). Catalysed by fructan beta-fructosidase: Deide_1p00770.
* L-Rhamnose <=> L-Rhamnulose (R02437, EC 5.3.1.14). Catalysed by L-rhamnose isomerase / sugar isomerase: Deide_3p01540.
* L-Rhamnulose => L-Rhamnulose 1-phosphate. ATP + L-Rhamnulose <=> ADP + L-Rhamnulose 1-phosphate (R03014, EC 2.7.1.5). Catalysed by rhamnulokinase: rhaB (Deide_3p01560).
* D-Sorbitol <=> D-Fructose. D-Sorbitol + NAD+ <=> D-Fructose + NADH + H+ (R00875, EC 1.1.1.14). Catalysed by L-iditol 2-dehydrogenase: Deide_3p02130.
* Mannitol <=> D-Fructose. Mannitol + NAD+ <=> D-Fructose + NADH + H+ (R00868, EC 1.1.1.67). Catalysed by mannitol 2-dehydrogenase: Deide_3p02120.

This pathway is Fructose and mannose metabolism - Deinococcus deserti.
KEGG pathway ddr00051
Class: Metabolism > Carbohydrate metabolism
